Cytidine deaminase (BcDNA:LP03131, UniProt Q9VLR3)

Organism: Drosophila melanogaster
EC: 3.5.4.5

Reactions catalysed
Deoxycytidine + Water => Deoxyuridine + Ammonia

Function
This enzyme scavenges exogenous and endogenous cytidine and 2'-deoxycytidine for UMP synthesis.